MapMan bin: Cellular respiration > glycolysis > cytosolic glycolysis > phosphofructokinase activities > pyrophosphate-dependent phosphofructokinase
Species: Chenopodium quinoa
Database: MapMan bin assignment (MapMan store resource 546)
Identifier: 2.1.1.1.2
Parent bin: Cellular respiration > glycolysis > cytosolic glycolysis > phosphofructokinase activities

Genes assigned to this bin (4):
- aur62021897-ra
- aur62043319-ra
- aur62035185-ra
- aur62012760-ra
